Glycine biosynthesis in Flavobacterium rhamnosiphilum

Class: Amino-acid biosynthesis. Proteins placed by automatic annotation (unreviewed entries).

Sub-pathway: glycine from L-serine
Step 1 of 1: glycine hydroxymethyltransferase (EC 2.1.2.1). Genes: glyA (E0I26_10980, A0A4R5F6J6)
  (6R)-5,10-methylene-5,6,7,8-tetrahydrofolate + glycine + H2O = (6S)-5,6,7,8-tetrahydrofolate + L-serine [RHEA:15481]
